DNA replication in Thermococcus pacificus

Class: Genetic information processing. Proteins placed by automatic annotation (unreviewed entries).

Member: ribonucleoside-diphosphate reductase (EC 1.17.4.1). Genes: A3L08_02945 (A0A218P6F0)
  a 2'-deoxyribonucleoside 5'-diphosphate + [thioredoxin]-disulfide + H2O = a ribonucleoside 5'-diphosphate + [thioredoxin]-dithiol [RHEA:23252]
